MapMan bin: Lipid metabolism > lipid degradation > phospholipase activities > phospholipase C activities > PI-PLC-type phospholipase C
Species: Arabidopsis thaliana
Database: MapMan bin assignment (Mercator4 X4, Ensembl Plants 39)
Identifier: 5.7.2.3.2
Parent bin: Lipid metabolism > lipid degradation > phospholipase activities > phospholipase C activities

Genes assigned to this bin (8):
- AT2G40116 (Phosphoinositide-specific phospholipase C family protein)
- AT3G55940 (Phosphoinositide-specific phospholipase C family protein)
- PLC1 (phospholipase C1)
- PLC2 (phospholipase C 2)
- PLC4 (phosphatidylinositol-speciwc phospholipase C4)
- PLC5 (phosphatidylinositol-speciwc phospholipase C5)
- PLC8 (phosphatidylinositol-speciwc phospholipase C8)
- PLC9 (phosphatidylinositol-speciwc phospholipase C9)
